Organism: Alloyangia pacifica. Proteins placed by automatic annotation (unreviewed entries).

Sub-pathway: dTMP from thymine
Step 1 of 2: thymidine phosphorylase (EC 2.4.2.4); pyrimidine-nucleoside phosphorylase (EC 2.4.2.2). Genes: deoA (SAMN04488050_102173, A0A1I6QMV7)
  thymidine + phosphate = 2-deoxy-alpha-D-ribose 1-phosphate + thymine [RHEA:16037]

Pathway: dTMP biosynthesis via salvage pathway (pyrimidine metabolism) in Alloyangia pacifica.
